Salmonella infection - Lagopus muta (rock ptarmigan)
KEGG pathway lmut05132
Organism: Lagopus muta (rock ptarmigan) (Eukaryotes > Animals > Birds > Galliformes)
Genes are placed on KEGG's reference pathway by orthology. The organism may not use every step.
Class: Human Diseases > Infectious disease: bacterial

Salmonella infection usually presents as a self-limiting gastroenteritis or the more severe typhoid fever and bacteremia. The common disease-causing Salmonella species in human is a single species, Salmonella enterica, which has numerous serovars. Following intestinal colonization Salmonella inject effector proteins into the host cells using a type III secretion system (T3SS), T3SS1. Then a small group of effector proteins induce rearrangement of the actin cytoskeleton resulting in membrane ruffles and rapid internalization of the bacteria.The T3SS2 is responsible for translocating effector proteins that direct Salmonella-containing vacuole (SCV) maturation. The majority of the bacteria are known to survive and replicate in SCV.

Interactions and regulation (reference wiring, genes placed by orthology):
Key: -> activation, -| inhibition, => induced expression, =| repressed expression, --- binding, -+- dissociation, ..> indirect effect, -/- lost interaction, ... state change.
RAB5A/RAB5B/RAB5C --- PIK3C3
RAB7A/RAB7B --- RILP
RILP --- the complex of DYNC1H1 group (DYNC1H1, DYNC2H1, DYNC1I1, DYNC1I2, DYNC1LI1, DYNC1LI2, DYNC2LI1, DYNLL2, DYNLRB2, DYNLT1, DYNLT3, 125688220 [DYNC1I], 125701903 [DYNLL], 125701907 [DYNLL], 125701910 [DYNLL], 125701911 [DYNLL], 125701233 [DYNLRB], 125701236 [DYNLRB], 125701237 [DYNLRB]) + DCTN1 group (DCTN1, DCTN3, DCTN4, DCTN5, DCTN6, ACTR1A, ACTR10, 125695454 [ACTR1])
the complex of DYNC1H1 group + DCTN1 group --- the complex of TUBA1B group (TUBA1B, 125684231 [TUBA], 125685354 [TUBA], 125685356 [TUBA], 125685982 [TUBA], 125685990 [TUBA], 125685992 [TUBA], 125685994 [TUBA], 125686001 [TUBA], 125687306 [TUBA], 125688044 [TUBA], 125691281 [TUBA], 125691282 [TUBA], 125691283 [TUBA], 125691285 [TUBA], 125692253 [TUBA], 125696133 [TUBA], 125696682 [TUBA], 125696683 [TUBA], 125697691 [TUBA], 125703037 [TUBA], 125703045 [TUBA]) + TUBB6 group (TUBB6, TUBB3, TUBB1, TUBB4B, 125689344 [TUBB], 125690320 [TUBB], 125690321 [TUBB])
RAB7A/RAB7B --- FYCO1
FYCO1 --- KIF5B group (KIF5B, KIF5C, KLC4, 125695282 [KLC])
KIF5B group --- the complex of TUBA1B group + TUBB6 group
ARL8A/ARL8B/125692370 [ARL8] --- PLEKHM2
PLEKHM2 -> KIF5B group
the complex of EXOC7 + EXOC2 + EXOC5 --- EXOC4
PLEKHM2 -| RAB9A/RAB9B
RAB9A/RAB9B -> M6PR (indirect effect)
RAB9A/RAB9B --- GCC2
PFN3/PFN2 -> ACTB/ACTG1/125698094 [ACTB_G1] (indirect effect)
the complex of ANXA2 + S100A10 --- AHNAK/AHNAK2
AHNAK/AHNAK2 --- ACTB/ACTG1/125698094 [ACTB_G1]
RALA -> the complex of EXOC2 + EXOC4 + EXOC5
ARHGEF26 -> RHOG/125699973 [RHOG]
RHOG/125699973 [RHOG] -> ELMO1/ELMO2
CDC42 -> NOD1; PAK1/PAK3 (indirect effect)
PAK1/PAK3 -> MYO6; RAF1 (phosphorylation)
MYO6 -> PIK3CA group (PIK3CA, PIK3CB, PIK3CD, PIK3CG, PIK3C2B, PIK3C2A, PIK3C2G) (indirect effect)
PIK3CA group is linked to CYTH4/CYTH3/CYTH1 via Phosphatidylinositol-3,4,5-trisphosphate
PIK3CA group is linked to SNX18/SNX9/SNX33 via 1-Phosphatidyl-1D-myo-inositol 3,4-bisphosphate
SNX18/SNX9/SNX33 -> WASL (indirect effect)
CYTH4/CYTH3/CYTH1 -> ARF6
ARF6 -> ARF1
ARF1 -> the complex of WASF3/125699950 [WASF3] + ABI1 + BRK1 + NCKAP1 + CYFIP2/CYFIP1
the complex of WASF3/125699950 [WASF3] + ABI1 + BRK1 + NCKAP1 + CYFIP2/CYFIP1 -> ACTR2 group (ACTR2, ACTR3B, ACTR3, ARPC5, ARPC5L, ARPC4, ARPC3, ARPC1A, ARPC1B, ARPC2)
ACTR2 group -> ACTB/ACTG1/125698094 [ACTB_G1]
RAF1 -> MAP2K1/MAP2K2 (phosphorylation)
MAP2K1/MAP2K2 -> MAPK1 (phosphorylation)
MAPK1 -> FOS/JUN
FOS/JUN => 125685332 [IL1B]; IL6; 125692348 [IL8]/125692349 [IL8]
NOD1 -> RIPK2/125699214 [RIPK2]
RIPK2/125699214 [RIPK2] -> NFKB1 (indirect effect)
NFKB1 => 125685332 [IL1B]; IL6; 125692348 [IL8]/125692349 [IL8]
RHOA -> ROCK2
RHOA -> NOD1 (indirect effect)
ROCK2 -> FHOD1; MYL2 group (MYL2, MYL9, MYL10, 125690946 [MYL12], 125690947 [MYL12]) (phosphorylation)
RAC1 -> NOD1; PAK1/PAK3 (indirect effect)
RAC1 -> the complex of WASF3/125699950 [WASF3] + ABI1 + BRK1 + NCKAP1 + CYFIP2/CYFIP1
HSP90AB1/HSP90AA1/HSP90B1 -> RIPK2/125699214 [RIPK2]
CSE1L -> KPNA1/KPNA4/KPNA3
KPNA1/KPNA4/KPNA3 -> NFKB1
Lipopolysaccharide -> CD14
CD14 -> the complex of LY96 + TLR4
the complex of LY96 + TLR4 -> the complex of MYD88 + TIRAP
the complex of MYD88 + TIRAP -> IRAK4
IRAK4 -> TRAF6
TRAF6 -> the complex of MAP3K7 + TAB1/TAB2/TAB3
the complex of MAP3K7 + TAB1/TAB2/TAB3 -> the complex of IKBKB + CHUK; MAP2K3/MAP2K6; MAP2K4 (phosphorylation)
the complex of IKBKB + CHUK -> NFKBIA; RPS3 (phosphorylation)
NFKBIA -+- NFKB1
RPS3 -> NFKB1
MAP2K4 -> MAPK10/MAPK8/MAPK9 (phosphorylation)
MAPK10/MAPK8/MAPK9 -> FOS/JUN (phosphorylation)
MAP2K3/MAP2K6 -> MAPK1; MAPK13 group (MAPK13, MAPK14, MAPK12, 125691861 [P38]) (phosphorylation)
MAPK13 group -> FOS/JUN
the complex of TLR2/125691799 [TLR2] + 125692111 [TLR6] -> the complex of MYD88 + TIRAP
the complex of MYD88 + TIRAP -> IRAK4
the complex of SKP1 + FBXO22 -> NFKBIA (ubiquitination)
TLR5 -> MYD88
MYD88 -> IRAK4
HRAS -> RAF1
CTNNB1 -> TCF7 group (TCF7, TCF7L1, TCF7L2, LEF1)
TCF7 group => MYC
TNFRSF1A -> the complex of TRADD + TRAF2 + RIPK1 + BIRC2
the complex of TRADD + TRAF2 + RIPK1 + BIRC2 -> the complex of MAP3K7 + TAB1/TAB2/TAB3; FADD
FADD -> 125696903 [CASP8]/125696904 [CASP8]
125696903 [CASP8]/125696904 [CASP8] -> CASP3; CASP7
GAPDH -> the complex of TRADD + TRAF2 + RIPK1 + BIRC2
RHOB/RHOH -> AKT3/AKT1 (indirect effect)
AKT3/AKT1 -| CASP3 (indirect effect)
TRAF6 -| BCL2 (indirect effect)
TRAF6 -> BAK1 (indirect effect)
BAK1 -> 125695713 [CYC] (indirect effect)
TNFSF10 -> 125685252 [TNFRSF10A_B]
125685252 [TNFRSF10A_B] -> FADD
AKT3/AKT1 -| 125703079 [CASP1] (indirect effect)
125703079 [CASP1] -> 125703079 [CASP1] (indirect effect)
125703079 [CASP1] -> IL18; 125685332 [IL1B]
RAC1 -> 125703079 [CASP1] (indirect effect)
125703079 [CASP1] -> 125703079 [CASP1] (indirect effect)

Genes:
MAPK13 (125684015): mitogen-activated protein kinase 13 isoform X1 [K04441; EC 2.7.11.24]
MAPK14 (125684016): mitogen-activated protein kinase 14 isoform X1 [K04441; EC 2.7.11.24]
ARL8A (125684020): ADP-ribosylation factor-like protein 8A [K07955]
RAB7B (125684184): ras-related protein Rab-7b isoform X1 [K07898]
PIK3C2B (125684198): phosphatidylinositol 4-phosphate 3-kinase C2 domain-containing subunit beta isoform X1 [K00923; EC 2.7.1.154]
125684231: tubulin alpha-8 chain [K07374]
BAK1 (125684299): bcl-2 homologous antagonist/killer [K14021]
RAB5C (125684583): ras-related protein Rab-5C [K07889]
PLEKHM1 (125684597): pleckstrin homology domain-containing family M member 1 [K23282]
MAP2K2 (125684996): dual specificity mitogen-activated protein kinase kinase 2 [K04369; EC 2.7.12.2]
TCF7L1 (125685234): transcription factor 7-like 1 isoform X1 [K04490]
125685252: tumor necrosis factor receptor superfamily member 10A-like isoform X1 [K04722]
125685332: interleukin 1 beta [K04519]
IKBKB (125685336): inhibitor of nuclear factor kappa-B kinase subunit beta [K07209; EC 2.7.11.10]
125685354: tubulin alpha-1A chain [K07374]
TUBA1B (125685355): tubulin alpha-1B chain [K07374]
125685356: LOW QUALITY PROTEIN: tubulin alpha-1C chain-like [K07374]
RAB5B (125685546): ras-related protein Rab-5B [K07888]
S100A10 (125685672): protein S100-A10 [K17274]
GAPDH (125685686): glyceraldehyde-3-phosphate dehydrogenase [K00134; EC 1.2.1.12]
125685982: tubulin alpha-3 chain-like isoform X1 [K07374]
125685990: tubulin alpha-3 chain-like [K07374]
125685992: tubulin alpha-3 chain-like [K07374]
125685994: tubulin alpha-3 chain-like [K07374]
125686001: tubulin alpha-3 chain-like [K07374]
TAB3 (125686044): TGF-beta-activated kinase 1 and MAP3K7-binding protein 3 isoform X1 [K12793]
TNFRSF1A (125686210): tumor necrosis factor receptor superfamily member 1A isoform X1 [K03158]
SNX18 (125686912): sorting nexin-18 isoform X1 [K17923]
DCTN3 (125687148): dynactin subunit 3 [K10425]
PIK3C3 (125687152): phosphatidylinositol 3-kinase catalytic subunit type 3 isoform X1 [K00914; EC 2.7.1.137]
125687306: tubulin alpha-3 chain-like [K07374]
125687373: thioredoxin [K03671]
AHNAK (125687778): neuroblast differentiation-associated protein AHNAK isoform X1 [K23934]
M6PR (125687918): cation-dependent mannose-6-phosphate receptor [K10089]
PAK1 (125687950): serine/threonine-protein kinase PAK 1 [K04409; EC 2.7.11.1]
125688044: tubulin alpha-3 chain [K07374]
WASF3 (125688104): wiskott-Aldrich syndrome protein family member 3 isoform X1 [K06083]
125688220: cytoplasmic dynein 1 intermediate chain 2-like [K10415]
KPNA1 (125688259): importin subunit alpha-5 [K23940]
RAB9A (125688481): ras-related protein Rab-9A [K07899]
DYNC2LI1 (125688612): cytoplasmic dynein 2 light intermediate chain 1 isoform X1 [K10417]
IRAK4 (125688635): interleukin-1 receptor-associated kinase 4 isoform X1 [K04733; EC 2.7.11.1]
RHOB (125688734): rho-related GTP-binding protein RhoB [K07856]
SNX9 (125688793): sorting nexin-9 isoform X1 [K17923]
KLC4 (125688889): kinesin light chain 4 isoform X1 [K10407]
MYO6 (125688969): unconventional myosin-VI isoform X1 [K10358]
ACTR2 (125689069): actin-related protein 2 [K17260]
GCC2 (125689131): GRIP and coiled-coil domain-containing protein 2 [K20282]
DYNC2H1 (125689216): cytoplasmic dynein 2 heavy chain 1 isoform X1 [K10414]
TAB2 (125689225): TGF-beta-activated kinase 1 and MAP3K7-binding protein 2 isoform X1 [K04404]
125689344: LOW QUALITY PROTEIN: tubulin beta chain-like [K07375]
HSP90AB1 (125689413): heat shock protein HSP 90-beta [K04079]
DYNLT1 (125689712): dynein light chain Tctex-type 1 isoform X1 [K10420]
ACBD3 (125689849): Golgi resident protein GCP60 [K23935]
AKT3 (125689872): RAC-gamma serine/threonine-protein kinase [K04456; EC 2.7.11.1]
MAP3K7 (125689969): mitogen-activated protein kinase kinase kinase 7 isoform X1 [K04427; EC 2.7.11.25]
TLR5 (125690015): toll-like receptor 5 isoform X1 [K10168]
HSP90B1 (125690016): endoplasmin [K09487]
PFN3 (125690043): profilin-3 [K05759]
ROCK2 (125690189): rho-associated protein kinase 2 isoform X1 [K17388; EC 2.7.11.39]
125690320: tubulin beta-2 chain [K07375]
125690321: tubulin beta-1 chain [K07375]
BIRC2 (125690379): baculoviral IAP repeat-containing protein 2 [K16060]
LY96 (125690384): lymphocyte antigen 96 [K05400]
TUBB6 (125690611): tubulin beta-6 chain [K07375]
RIPK2 (125690619): receptor-interacting serine/threonine-protein kinase 2 [K08846; EC 2.7.11.1]
EXOC2 (125690630): exocyst complex component 2 [K17637]
BCL2 (125690650): apoptosis regulator Bcl-2 [K02161]
RIPK1 (125690929): receptor-interacting serine/threonine-protein kinase 1 [K02861; EC 2.7.11.1]
125690946: myosin regulatory light chain 2, smooth muscle minor isoform [K12757]
125690947: myosin regulatory light chain 2, smooth muscle minor isoform-like [K12757]
WASL (125691013): neural Wiskott-Aldrich syndrome protein isoform X1 [K23612]
MYC (125691213): myc proto-oncogene protein [K04377]
125691281: tubulin alpha-3 chain-like isoform X1 [K07374]
125691282: tubulin alpha-3 chain-like isoform X1 [K07374]
125691283: tubulin alpha-3 chain-like isoform X1 [K07374]
125691285: tubulin alpha-8 chain-like [K07374]
DCTN6 (125691550): dynactin subunit 6 [K10428]
MAPK10 (125691554): mitogen-activated protein kinase 10 isoform X1 [K04440; EC 2.7.11.24]
NFKB1 (125691561): LOW QUALITY PROTEIN: nuclear factor NF-kappa-B p105 subunit [K02580]
125691799: toll-like receptor 2 type-1 [K10159]
TLR2 (125691800): toll-like receptor 2 [K10159]
DCTN1 (125691830): dynactin subunit 1 isoform X1 [K04648]
VPS16 (125691832): vacuolar protein sorting-associated protein 16 homolog [K20180]
125691861: mitogen-activated protein kinase 11-like isoform X1 [K04441; EC 2.7.11.24]
MAPK12 (125691943): mitogen-activated protein kinase 12 isoform X1 [K04441; EC 2.7.11.24]
125692111: toll-like receptor 1 [K10169]
LEF1 (125692117): lymphoid enhancer-binding factor 1 isoform X1 [K04492]
125692253: tubulin alpha-3 chain [K07374]
RHOH (125692258): rho-related GTP-binding protein RhoH [K07873]
125692348: interleukin 8 [K10030]
125692349: interleukin 8 [K10030]
125692370: ADP-ribosylation factor-like protein 8B isoform X1 [K07955]
CASP3 (125692760): caspase-3 [K02187; EC 3.4.22.56]
CHUK (125693118): inhibitor of nuclear factor kappa-B kinase subunit alpha [K04467; EC 2.7.11.10]
ACTR1A (125693234): alpha-centractin [K16575]
TCF7L2 (125693546): transcription factor 7-like 2 isoform X1 [K04491]
MAPK8 (125693785): mitogen-activated protein kinase 8 isoform X1 [K04440; EC 2.7.11.24]
ARPC5 (125693836): actin-related protein 2/3 complex subunit 5 [K05754]
JUN (125693900): transcription factor Jun [K04448]
CASP7 (125694197): caspase-7 [K04397; EC 3.4.22.60]
PTPRC (125694203): receptor-type tyrosine-protein phosphatase C isoform X1 [K06478; EC 3.1.3.48]
VPS39 (125694406): vam6/Vps39-like protein isoform X1 [K20183]
RHOJ (125694428): rho-related GTP-binding protein RhoJ [K07864]
HRAS (125694448): GTPase HRas [K02833]
TRAF6 (125694458): TNF receptor-associated factor 6 [K03175; EC 2.3.2.27]
PIK3C2A (125694485): phosphatidylinositol 4-phosphate 3-kinase C2 domain-containing subunit alpha isoform X1 [K00923; EC 2.7.1.154]
AKT1 (125694568): RAC-alpha serine/threonine-protein kinase [K04456; EC 2.7.11.1]
AHNAK2 (125694764): protein AHNAK2 [K23934]
VPS18 (125694915): vacuolar protein sorting-associated protein 18 homolog isoform X1 [K20181]
ACTR10 (125695037): actin-related protein 10 isoform X1 [K16576]
ARF6 (125695116): ADP-ribosylation factor 6 [K07941]
FADD (125695241): FAS-associated death domain protein [K02373]
FOS (125695245): protein c-Fos [K04379]
NFKBIA (125695262): NF-kappa-B inhibitor alpha [K04734]
125695282: kinesin light chain 1 isoform X1 [K10407]
125695454: alpha-centractin-like [K16575]
EXOC5 (125695558): exocyst complex component 5 isoform X1 [K19984]
DYNC1H1 (125695571): cytoplasmic dynein 1 heavy chain 1 [K10413]
HSP90AA1 (125695572): heat shock protein HSP 90-alpha [K04079]
ELMO1 (125695632): engulfment and cell motility protein 1 isoform X1 [K12366]
125695713: cytochrome c [K08738]
DYNC1LI1 (125695754): cytoplasmic dynein 1 light intermediate chain 1 isoform X1 [K10416]
VPS41 (125695762): vacuolar protein sorting-associated protein 41 homolog isoform X1 [K20184]
ABI1 (125695879): abl interactor 1 isoform X1 [K23649]
RPS3 (125695880): 40S ribosomal protein S3 [K02985]
RHOG (125695894): rho-related GTP-binding protein RhoG [K07863]
FYCO1 (125695918): FYVE and coiled-coil domain-containing protein 1 isoform X1 [K21954]
RAB5A (125695933): ras-related protein Rab-5A [K07887]
IL6 (125695972): interleukin-6 [K05405]
CTNNB1 (125696039): catenin beta-1 [K02105]
RALA (125696054): ras-related protein Ral-A [K07834]
CYTH4 (125696075): cytohesin-4 [K18441]
125696133: tubulin alpha-3 chain-like isoform X1 [K07374]
ACTR3B (125696183): actin-related protein 3B isoform X1 [K18584]
MYD88 (125696192): myeloid differentiation primary response protein MyD88 [K04729]
ARF1 (125696221): ADP-ribosylation factor 1 [K07937]
NOD1 (125696483): nucleotide-binding oligomerization domain-containing protein 1 isoform X1 [K08727]
DYNC1I1 (125696488): cytoplasmic dynein 1 intermediate chain 1 isoform X1 [K10415]
KIF5B (125696513): kinesin-1 heavy chain isoform X1 [K10396; EC 5.6.1.3]
DYNC1I2 (125696630): cytoplasmic dynein 1 intermediate chain 2 isoform X1 [K10415]
ARPC2 (125696679): actin-related protein 2/3 complex subunit 2 [K05758]
125696682: tubulin alpha-5 chain [K07374]
125696683: tubulin alpha-4A chain-like [K07374]
125696903: caspase-8-like isoform X1 [K04398; EC 3.4.22.61]
125696904: caspase-8-like [K04398; EC 3.4.22.61]
PIK3CG (125696977): phosphatidylinositol 4,5-bisphosphate 3-kinase catalytic subunit gamma isoform [K21289; EC 2.7.1.153]
NCKAP1 (125697027): nck-associated protein 1 isoform X1 [K05750]
ACTR3 (125697100): actin-related protein 3 [K18584]
KIF5C (125697205): kinesin heavy chain isoform X1 [K10396; EC 5.6.1.3]
ARHGEF26 (125697308): rho guanine nucleotide exchange factor 26 [K13744]
PFN2 (125697358): profilin-2 isoform X1 [K05759]
PIK3CA (125697457): phosphatidylinositol 4,5-bisphosphate 3-kinase catalytic subunit alpha isoform [K00922; EC 2.7.1.153]
PIK3C2G (125697629): phosphatidylinositol 3-kinase C2 domain-containing subunit gamma isoform X1 [K00923; EC 2.7.1.154]
TNFSF10 (125697632): tumor necrosis factor ligand superfamily member 10 isoform X1 [K04721]
125697691: tubulin alpha-3 chain-like [K07374]
KPNA4 (125697814): importin subunit alpha-3 [K23583]
PIK3CB (125697863): phosphatidylinositol 4,5-bisphosphate 3-kinase catalytic subunit beta isoform isoform X1 [K00922; EC 2.7.1.153]
ANXA2 (125698033): annexin A2 [K17092]
125698094: actin, cytoplasmic type 5 [K05692]
FBXO22 (125698200): F-box only protein 22 [K10302]
SNX33 (125698348): sorting nexin-33 [K17923]
MAP2K1 (125698355): dual specificity mitogen-activated protein kinase kinase 1 isoform X1 [K04368; EC 2.7.12.2]
TXN2 (125698373): thioredoxin, mitochondrial [K03671]
TAB1 (125698389): TGF-beta-activated kinase 1 and MAP3K7-binding protein 1 [K04403]
RAB7A (125698617): ras-related protein Rab-7a [K07897; EC 3.6.5.2]
ARPC4 (125698741): actin-related protein 2/3 complex subunit 4 [K05755]
ARL8B (125698755): ADP-ribosylation factor-like protein 8B [K07955]
RAF1 (125698855): RAF proto-oncogene serine/threonine-protein kinase isoform X1 [K04366; EC 2.7.11.1]
RHOA (125699000): transforming protein RhoA [K04513]
BRK1 (125699001): protein BRICK1 [K05752]
MLKL (125699072): mixed lineage kinase domain-like protein [K08849; EC 2.7.11.1]
DYNC1LI2 (125699133): cytoplasmic dynein 1 light intermediate chain 2 [K10416]
125699214: uncharacterized protein LOC125699214 isoform X1 [K08846; EC 2.7.11.1]
TRADD (125699220): tumor necrosis factor receptor type 1-associated DEATH domain protein [K03171]
FHOD1 (125699351): FH1/FH2 domain-containing protein 1 isoform X1 [K23938]
TUBB3 (125699475): tubulin beta-3 chain [K07375]
DYNLRB2 (125699480): dynein light chain roadblock-type 2 [K10419]
RAB9B (125699780): ras-related protein Rab-9B isoform X1 [K07900]
PAK3 (125699845): serine/threonine-protein kinase PAK 3 isoform X1 [K05733; EC 2.7.11.1]
125699950: wiskott-Aldrich syndrome protein family member 3-like isoform X1 [K06083]
125699973: rho-related GTP-binding protein RhoG-like [K07863]
MAPK9 (125700042): mitogen-activated protein kinase 9 isoform X1 [K04440; EC 2.7.11.24]
TCF7 (125700061): transcription factor 7 isoform X1 [K02620]
SKP1 (125700066): S-phase kinase-associated protein 1 [K03094]
CYFIP2 (125700081): cytoplasmic FMR1-interacting protein 2 isoform X1 [K05749]
DCTN4 (125700100): dynactin subunit 4 isoform X1 [K10426]
CD14 (125700313): monocyte differentiation antigen CD14 [K04391]
CYTH3 (125700504): cytohesin-3 isoform X1 [K18441]
RAC1 (125700553): ras-related C3 botulinum toxin substrate 1 [K04392]
ACTB (125700634): actin, cytoplasmic 1 [K05692]
DCTN5 (125700731): dynactin subunit 5 [K10427]
ARPC1A (125700767): actin-related protein 2/3 complex subunit 1A [K05757]
MAP2K3 (125700804): dual specificity mitogen-activated protein kinase kinase 3 isoform X1 [K04432; EC 2.7.12.2]
ARPC1B (125700859): actin-related protein 2/3 complex subunit 1B [K05757]
TUBB1 (125701031): tubulin beta-1 chain isoform X1 [K07375]
ELMO2 (125701159): engulfment and cell motility protein 2 isoform X1 [K18985]
CSE1L (125701199): exportin-2 [K18423]
125701233: dynein light chain roadblock-type 1-like isoform X1 [K10419]
125701236: dynein light chain roadblock-type 1-like isoform X1 [K10419]
125701237: dynein light chain roadblock-type 1-like isoform X1 [K10419]
MYL9 (125701342): myosin regulatory light polypeptide 9 [K12755]
KPNA3 (125701423): importin subunit alpha-4 isoform X1 [K23583]
PODXL (125701565): podocalyxin isoform X1 [K06817]
CYFIP1 (125701599): cytoplasmic FMR1-interacting protein 1 isoform X1 [K05749]
MYL2 (125701687): myosin regulatory light chain 2, ventricular/cardiac muscle isoform [K10351]
VPS33A (125701759): vacuolar protein sorting-associated protein 33A [K20182]
ARPC3 (125701763): actin-related protein 2/3 complex subunit 3 [K05756]
125701903: dynein light chain 1, cytoplasmic [K10418]
125701907: dynein light chain 2, cytoplasmic-like [K10418]
125701910: dynein light chain 1, cytoplasmic-like [K10418]
125701911: dynein light chain LC6, flagellar outer arm-like [K10418]
MAPK1 (125701926): mitogen-activated protein kinase 1 [K04371; EC 2.7.11.24]
EXOC7 (125702043): exocyst complex component 7 isoform X1 [K07195]
MAP2K6 (125702133): dual specificity mitogen-activated protein kinase kinase 6 isoform X1 [K04433; EC 2.7.12.2]
CYTH1 (125702259): cytohesin-1 isoform X1 [K18441]
MAP2K4 (125702281): dual specificity mitogen-activated protein kinase kinase 4 isoform X1 [K04430; EC 2.7.12.2]
ACTG1 (125702361): LOW QUALITY PROTEIN: actin, cytoplasmic 2 [K05692]
ARPC5L (125702439): actin-related protein 2/3 complex subunit 5-like protein [K05754]
TRAF2 (125702608): TNF receptor-associated factor 2 isoform X1 [K03173; EC 2.3.2.27]
TUBB4B (125702684): tubulin beta-4B chain [K07375]
EXOC4 (125702686): exocyst complex component 4 isoform X4 [K06111]
TLR4 (125702708): toll-like receptor 4 [K10160]
RILP (125702890): rab-interacting lysosomal protein [K13883]
MYL10 (125702923): myosin regulatory light chain 10 isoform X1 [K12756]
DYNLL2 (125702969): dynein light chain 2, cytoplasmic [K10418]
125703037: tubulin alpha-4 chain [K07374]
125703045: tubulin alpha-2 chain [K07374]
125703079: caspase-1-like [K01370; EC 3.4.22.36]
CDC42 (125703287): cell division control protein 42 homolog isoform X1 [K04393]
PLEKHM2 (125703318): pleckstrin homology domain-containing family M member 2 isoform X1 [K15348]
PIK3CD (125703469): phosphatidylinositol 4,5-bisphosphate 3-kinase catalytic subunit delta isoform [K00922; EC 2.7.1.153]
IL18 (125703550): interleukin-18 [K05482]
VPS11 (125703598): vacuolar protein sorting-associated protein 11 homolog [K20179]
TIRAP (125703751): toll-interleukin 1 receptor (TIR) domain-containing adaptor protein [K05403]
DYNLT3 (125703945): dynein light chain Tctex-type 3 [K10420]

Compounds on the reference map, across all species:
Lipopolysaccharide; 1-Phosphatidyl-D-myo-inositol; 1-Phosphatidyl-1D-myo-inositol 3-phosphate; Phosphatidylinositol-3,4,5-trisphosphate; 1-Phosphatidyl-1D-myo-inositol 3,4-bisphosphate

Diseases:
Typhoid fever (H00111)

Related pathways:
MAPK signaling pathway; Apoptosis; Necroptosis; NOD-like receptor signaling pathway
